Organism: Amborella trichopoda
Source: MapMan bin assignment (PLAZA 5.0)

Genes assigned to this bin (1):
- ATR0693G061

MapMan bin: Nucleotide metabolism > purines > ribonucleotide (RN) anabolism > aminoimidazole RN synthase
Identifier: 6.1.1.5
Parent bin: Nucleotide metabolism > purines > ribonucleotide (RN) anabolism
